Hyaluronan biosynthesis in Psilopogon haemacephalus

Class: Glycan biosynthesis. Proteins placed by automatic annotation (unreviewed entries).

Member: hyaluronan synthase (EC 2.4.1.212). Genes: Has2 (PSIHAE_R14072, A0A7K9CEY8)
  N-acetyl-beta-D-glucosaminyl-(1->4)-[hyaluronan](n) + UDP-alpha-D-glucuronate = [hyaluronan](n+1) + UDP + H(+) [RHEA:12528]
  [hyaluronan](n) + UDP-N-acetyl-alpha-D-glucosamine = N-acetyl-beta-D-glucosaminyl-(1->4)-[hyaluronan](n) + UDP + H(+) [RHEA:20465]
